Pathway: Base excision repair - Rhodoferax aquaticus
KEGG pathway rhg03410
Organism: Rhodoferax aquaticus (Prokaryotes > Bacteria > Betaproteobacteria > Rhodoferax)
Projected from a reference pathway through KEGG orthologs, so not all of it need apply to this organism.
Class: Genetic Information Processing > Replication and repair

Genes
nth (EXZ61_08125): endonuclease III [K10773; EC 3.2.2.-, 4.2.99.18]
mutY (EXZ61_04865): A/G-specific adenine glycosylase [K03575; EC 3.2.2.31]
mutM (EXZ61_04855): bifunctional DNA-formamidopyrimidine glycosylase/DNA-(apurinic or apyrimidinic site) lyase [K10563; EC 3.2.2.23, 4.2.99.18]
EXZ61_08765: DNA-3-methyladenine glycosylase 2 family protein [K01247; EC 3.2.2.21]
EXZ61_06705: DNA-3-methyladenine glycosylase 2 family protein [K13529; EC 3.2.2.21]
EXZ61_17120: DNA-3-methyladenine glycosylase I [K01246; EC 3.2.2.20]
EXZ61_01230: uracil-DNA glycosylase [K21929; EC 3.2.2.27]
xth (EXZ61_14090): exodeoxyribonuclease III [K01142; EC 3.1.11.2]
xth (EXZ61_20745): exodeoxyribonuclease III [K01142; EC 3.1.11.2]
polA (EXZ61_14535): DNA polymerase I [K02335; EC 2.7.7.7]
EXZ61_13565: single-stranded-DNA-specific exonuclease RecJ [K07462; EC 3.1.-.-]
ligA (EXZ61_10620): NAD-dependent DNA ligase LigA [K01972; EC 6.5.1.2]
